Organism: Solanum tuberosum
Source: MapMan bin assignment (Mercator4 v7, UniTato)

Genes assigned to this bin (1):
- Soltu.DM.01G041410

MapMan bin: Nutrient uptake > iron uptake > reduction-based strategy > mesophyll cell-localised system > ferric chelate reductase *(FRO6)
Identifier: 25.4.1.2.1
Parent bin: Nutrient uptake > iron uptake > reduction-based strategy > mesophyll cell-localised system
